One subsystem of Gut microbiome atlas model msp_0326, a genome-scale metabolic model of unclassified Alistipes (metagenomic species pangenome msp_0326): 6 reactions.
The model file names no subsystems; reactions are grouped by the subsystem or pathway that their identifiers have in BiGG, VMH, KEGG or MetaCyc, so a group may be only a fragment of its pathway.

- NADPH + H+ + Progesterone => NADP + 5alpha-Pregnane-3,20-dione in the cytosol. 5alpha-pregnane-3,20-dione:NADP+ 5-oxidoreductase (EC 1.3.1.30), no gene assigned.
- H2O + Dehydroepiandrosterone sulfate => Sulfate + H+ + DHA in the cytosol. 3beta-Hydroxyandrost-5-en-17-one 3-sulfate sulfohydrolase (EC 3.1.6.2), no gene assigned.
- Sulfate + Cholesterol <=> H2O + Cholesterol sulfate in the cytosol. Cholesterol-sulfate sulfohydrolase (EC 3.1.6.2), no gene assigned.
- Sulfate + Pregnenolone <=> H2O + Pregnenolone sulfate in the cytosol. Pregnenolone-sulfate sulfohydrolase (EC 3.1.6.2), no gene assigned.
- H2O + Estrone 3-sulfate => Sulfate + H+ + Estrone in the cytosol. Estrone 3-sulfate sulfohydrolase (EC 3.1.6.1), no gene assigned.
- NADPH + H+ + DOC <=> NADP + Allopregnane-21-ol-3,20-dione in the cytosol. 5alpha-Dihydrodeoxycorticosterone:NADP+ 5-oxidoreductase (EC 1.3.1.30), no gene assigned.

Subsystem: Steroid hormone biosynthesis